TRNA-queuosine biosynthesis in Vicingus serpentipes

Class: tRNA modification. Proteins placed by automatic annotation (unreviewed entries).

Member: tRNA-guanosine(34) preQ1 transglycosylase (EC 2.4.2.29). Genes: tgt (FRY74_06650, A0A5C6RTV0)
  7-aminomethyl-7-carbaguanine + guanosine(34) in tRNA = 7-aminomethyl-7-carbaguanosine(34) in tRNA + guanine [RHEA:24104]
Member: S-adenosylmethionine:tRNA ribosyltransferase-isomerase (EC 2.4.99.17). Genes: queA (FRY74_09345, A0A5C6RQH3)
  7-aminomethyl-7-carbaguanosine(34) in tRNA + S-adenosyl-L-methionine = epoxyqueuosine(34) in tRNA + adenine + L-methionine + 2 H(+) [RHEA:32155]
Member: epoxyqueuosine reductase (EC 1.17.99.6). Genes: queG (FRY74_03220, A0A5C6S002)
  epoxyqueuosine(34) in tRNA + AH2 = queuosine(34) in tRNA + A + H2O [RHEA:32159]
